# Photosynthesis - Longispora agrisoli K20-0274
KEGG pathway lon00195
Organism: Longispora agrisoli K20-0274
Genes are placed on KEGG's reference pathway by orthology. The organism may not use every step.
Only part of this genome's gene assignments is listed here.
Class: Metabolism > Energy metabolism

Photosynthesis in green plants and specialized bacteria is the process of utilizing light energy to synthesize organic compounds from carbon dioxide and water. It consists of the light dependent part (light reaction) and the light independent part (dark reaction, carbon fixation). The light reaction takes place in thylakoid, a membrane-bound compartment inside chloroplasts and cyanobacteria. The light energy is used by photosystems I and II to generate proton motive force and reducing power (NADPH or NADH). The proton motive force is used by ATP synthase to generate ATP, essentially in the same way as the mitochondrial respiratory chain. The supplies of ATP and NAD(P)H are then used to fix carbon dioxide.

Genes:
* atpA (R8Z50_05450): F-type H+/Na+-transporting ATPase subunit alpha [K02111; EC 7.1.2.2, 7.2.2.1]

Modules complete in this genome:
* F-type ATPase, prokaryotes and chloroplasts (M00157)
